Organism: Phyllostachys edulis
Source: MapMan bin assignment (PLAZA 5.0)

Genes assigned to this bin (29):
PH02Gene04268, PH02Gene27525, PH02Gene06237, PH02Gene03567, PH02Gene04366, PH02Gene20780, PH02Gene15194, PH02Gene25164, PH02Gene01373, PH02Gene12631, PH02Gene16891, PH02Gene07058, PH02Gene06540, PH02Gene10251, PH02Gene39002, PH02Gene24275, PH02Gene22923, PH02Gene40501, PH02Gene40390, PH02Gene38790, PH02Gene48725, PH02Gene02584, PH02Gene21104, PH02Gene06685, PH02Gene33607,
PH02Gene34702, PH02Gene22452, PH02Gene04646, PH02Gene30382

MapMan bin: Protein homeostasis > protein quality control > cytosolic  Hsp70 chaperone system > co-chaperone (Hsp40)
Identifier: 19.1.5.2
Parent bin: Protein homeostasis > protein quality control > cytosolic  Hsp70 chaperone system
